A KEGG organism pathway
Organism: Hymenobacter oligotrophus (Prokaryotes > Bacteria > Bacteroidota > Hymenobacter)
Projected from a reference pathway through KEGG orthologs, so not all of it need apply to this organism.

Reactions:
- Benzoyl phosphate => Benzoate. Benzoyl phosphate + H2O <=> Benzoate + Orthophosphate (R01421, EC 3.6.1.7). Catalysed by acylphosphatase: D3Y59_09485.
- Crotonoyl-CoA => (S)-3-Hydroxybutanoyl-CoA. (S)-3-Hydroxybutanoyl-CoA <=> Crotonoyl-CoA + H2O (R03026, EC 4.2.1.17). Catalysed by enoyl-CoA hydratase: D3Y59_05580.
- Benzamide => Benzoate. Benzamide + H2O <=> Benzoate + Ammonia (R05590, EC 3.5.1.4). Catalysed by amidase: D3Y59_04900.

The pathway described above: Aminobenzoate degradation - Hymenobacter oligotrophus
KEGG pathway hyh00627
Class: Metabolism > Xenobiotics biodegradation and metabolism
